Pathway: Valine, leucine and isoleucine biosynthesis - Phytobacter sp. MRY16-398
KEGG pathway mety00290
Organism: Phytobacter sp. MRY16-398 (Prokaryotes > Bacteria > Enterobacteria > Phytobacter)
Projected from a reference pathway through KEGG orthologs, so not all of it need apply to this organism.
Class: Metabolism > Amino acid metabolism

Valine/isoleucine biosynthesis, pyruvate => valine / 2-oxobutanoate => isoleucine (module M00019, complete in this genome):
1. Pyruvate => (S)-2-Acetolactate. (S)-2-Acetolactate + CO2 <=> 2 Pyruvate (R00226, EC 2.2.1.6). Catalysed by acetolactate synthase I/II/III large subunit: MRY16398_47400, MRY16398_54750, MRY16398_31540, MRY16398_00280; acetolactate synthase I/III small subunit: MRY16398_47390, MRY16398_00290; acetolactate synthase II small subunit: MRY16398_54740.
2. (S)-2-Acetolactate <=> 3-Hydroxy-3-methyl-2-oxobutanoic acid (R05071, EC 1.1.1.86). Catalysed by ketol-acid reductoisomerase: ilvC (MRY16398_54670).
3. 3-Hydroxy-3-methyl-2-oxobutanoic acid <=> (R)-2,3-Dihydroxy-3-methylbutanoate. (R)-2,3-Dihydroxy-3-methylbutanoate + NADP+ <=> 3-Hydroxy-3-methyl-2-oxobutanoic acid + NADPH + H+ (R04440, EC 1.1.1.86). Catalysed by ketol-acid reductoisomerase: ilvC.
- Alternative to steps 2-3: (S)-2-Acetolactate => (R)-2,3-Dihydroxy-3-methylbutanoate. (R)-2,3-Dihydroxy-3-methylbutanoate + NADP+ <=> (S)-2-Acetolactate + NADPH + H+ (R04439, EC 1.1.1.86). Catalysed by ketol-acid reductoisomerase: ilvC.
4. (R)-2,3-Dihydroxy-3-methylbutanoate => 3-Methyl-2-oxobutanoic acid. (R)-2,3-Dihydroxy-3-methylbutanoate <=> 3-Methyl-2-oxobutanoic acid + H2O (R04441, EC 4.2.1.9). Catalysed by dihydroxy-acid dehydratase: ilvD (MRY16398_54720).
5. 3-Methyl-2-oxobutanoic acid => L-Valine. L-Valine + 2-Oxoglutarate <=> 3-Methyl-2-oxobutanoic acid + L-Glutamate (R01214, EC 2.6.1.42). Catalysed by branched-chain amino acid aminotransferase: ilvE (MRY16398_54730).
6. New starting compound: 2-Oxobutanoate => (S)-2-Aceto-2-hydroxybutanoate. Pyruvate + 2-Oxobutanoate <=> (S)-2-Aceto-2-hydroxybutanoate + CO2 (R08648, EC 2.2.1.6). Catalysed by acetolactate synthase I/II/III large subunit: MRY16398_47400, MRY16398_54750, MRY16398_31540, MRY16398_00280; acetolactate synthase I/III small subunit: MRY16398_47390, MRY16398_00290; acetolactate synthase II small subunit: MRY16398_54740.
7. (S)-2-Aceto-2-hydroxybutanoate <=> (R)-3-Hydroxy-3-methyl-2-oxopentanoate (R05069, EC 1.1.1.86). Catalysed by ketol-acid reductoisomerase: ilvC.
8. (R)-3-Hydroxy-3-methyl-2-oxopentanoate <=> (R)-2,3-Dihydroxy-3-methylpentanoate. (R)-2,3-Dihydroxy-3-methylpentanoate + NADP+ <=> (R)-3-Hydroxy-3-methyl-2-oxopentanoate + NADPH + H+ (R05068, EC 1.1.1.86). Catalysed by ketol-acid reductoisomerase: ilvC.
9. (R)-2,3-Dihydroxy-3-methylpentanoate => (S)-3-Methyl-2-oxopentanoic acid. (R)-2,3-Dihydroxy-3-methylpentanoate <=> (S)-3-Methyl-2-oxopentanoic acid + H2O (R05070, EC 4.2.1.9). Catalysed by dihydroxy-acid dehydratase: ilvD.
10. (S)-3-Methyl-2-oxopentanoic acid => L-Isoleucine. L-Isoleucine + 2-Oxoglutarate <=> (S)-3-Methyl-2-oxopentanoic acid + L-Glutamate (R02199, EC 2.6.1.42). Catalysed by branched-chain amino acid aminotransferase: ilvE.

Leucine biosynthesis, 2-oxoisovalerate => 2-oxoisocaproate (module M00432, complete in this genome):
1. 3-Methyl-2-oxobutanoic acid + Acetyl-CoA => alpha-Isopropylmalate. alpha-Isopropylmalate + CoA <=> Acetyl-CoA + 3-Methyl-2-oxobutanoic acid + H2O (R01213, EC 2.3.3.13). Catalysed by 2-isopropylmalate synthase: leuA (MRY16398_47420), leuA (MRY16398_11350).
2. alpha-Isopropylmalate <=> (2R,3S)-3-Isopropylmalate. alpha-Isopropylmalate <=> 2-Isopropylmaleate + H2O (R03968, EC 4.2.1.33). Catalysed by 3-isopropylmalate/(R)-2-methylmalate dehydratase large subunit: leuC (MRY16398_47440); 3-isopropylmalate/(R)-2-methylmalate dehydratase small subunit: leuD (MRY16398_47450). Then: (2R,3S)-3-Isopropylmalate <=> 2-Isopropylmaleate + H2O (R04001, EC 4.2.1.33). Catalysed by 3-isopropylmalate/(R)-2-methylmalate dehydratase large subunit: leuC; 3-isopropylmalate/(R)-2-methylmalate dehydratase small subunit: leuD.
3. (2R,3S)-3-Isopropylmalate => 4-Methyl-2-oxopentanoate. (2R,3S)-3-Isopropylmalate + NAD+ <=> (2S)-2-Isopropyl-3-oxosuccinate + NADH + H+ (R04426, EC 1.1.1.85). Catalysed by 3-isopropylmalate dehydrogenase: leuB (MRY16398_47430). Then: 4-Methyl-2-oxopentanoate + CO2 <=> (2S)-2-Isopropyl-3-oxosuccinate (R01652). Non-enzymatic.

Isoleucine biosynthesis, pyruvate => 2-oxobutanoate (module M00535, partly present):
1. Pyruvate => (R)-2-Methylmalate. Reaction R07399. No gene is listed for this step.
2. (R)-2-Methylmalate => 2-Methylmaleate. (R)-2-Methylmalate <=> 2-Methylmaleate + H2O (R03896, EC 4.2.1.35). Catalysed by 3-isopropylmalate/(R)-2-methylmalate dehydratase large subunit: leuC; 3-isopropylmalate/(R)-2-methylmalate dehydratase small subunit: leuD.
3. 2-Methylmaleate => D-erythro-3-Methylmalate. 2-Methylmaleate + H2O <=> D-erythro-3-Methylmalate (R03898, EC 4.2.1.35). Catalysed by 3-isopropylmalate/(R)-2-methylmalate dehydratase large subunit: leuC; 3-isopropylmalate/(R)-2-methylmalate dehydratase small subunit: leuD.
4. D-erythro-3-Methylmalate => 2-Oxobutanoate. 2-Oxobutanoate + CO2 + NADH + H+ <=> D-erythro-3-Methylmalate + NAD+ (R00994, EC 1.1.1.85). Catalysed by 3-isopropylmalate dehydrogenase: leuB.

Further reactions:
- L-Threonine => 2-Oxobutanoate. L-Threonine <=> 2-Oxobutanoate + Ammonia (R00996, EC 4.3.1.19). Catalysed by threonine dehydratase: ilvA (MRY16398_54710).
- 3-Methyl-2-oxobutanoic acid <=> L-Valine. L-Valine + Pyruvate <=> 3-Methyl-2-oxobutanoic acid + L-Alanine (R01215, EC 2.6.1.66). Catalysed by valine--pyruvate aminotransferase: MRY16398_01740; alanine-synthesizing transaminase: MRY16398_16140.
- L-Leucine <=> 4-Methyl-2-oxopentanoate. L-Leucine + 2-Oxoglutarate <=> 4-Methyl-2-oxopentanoate + L-Glutamate (R01090, EC 2.6.1.42). Catalysed by branched-chain amino acid aminotransferase: ilvE.

Compounds on the reference map, across all species:
Pyruvate; Acetyl-CoA; 2-Oxobutanoate; L-Leucine; 3-Methyl-2-oxobutanoic acid; L-Valine; L-Threonine; 4-Methyl-2-oxopentanoate; L-Isoleucine; (S)-3-Methyl-2-oxopentanoic acid; 2-Methylmaleate; alpha-Isopropylmalate; (R)-2-Methylmalate; 2-Isopropylmaleate; 3-Hydroxy-3-methyl-2-oxobutanoic acid; (2S)-2-Isopropyl-3-oxosuccinate; (R)-2,3-Dihydroxy-3-methylbutanoate; (2R,3S)-3-Isopropylmalate; (S)-2-Aceto-2-hydroxybutanoate; (R)-2,3-Dihydroxy-3-methylpentanoate; (S)-2-Acetolactate; D-erythro-3-Methylmalate; (R)-3-Hydroxy-3-methyl-2-oxopentanoate

Modules complete in this genome:
- Valine/isoleucine biosynthesis, pyruvate => valine / 2-oxobutanoate => isoleucine (M00019)
- Isoleucine biosynthesis, threonine => 2-oxobutanoate => isoleucine (M00570)
- Leucine biosynthesis, 2-oxoisovalerate => 2-oxoisocaproate (M00432)

Related pathways:
- Glycine, serine and threonine metabolism; Valine, leucine and isoleucine degradation; Pyruvate metabolism
